Pathway: Cysteine and methionine metabolism - Lentzea sp. JNUCC 0626
KEGG pathway lent00270
Organism: Lentzea sp. JNUCC 0626 (Prokaryotes > Bacteria > Actinomycetota > Lentzea)
The steps and any description are KEGG's general ones. This genome's genes are matched to them by orthology.
Only part of this genome's gene assignments is listed here.
Class: Metabolism > Amino acid metabolism

[Methionine degradation (module M00035, partly present)]
(1) L-Methionine => S-Adenosyl-L-methionine. Orthophosphate + Diphosphate + S-Adenosyl-L-methionine <=> ATP + L-Methionine + H2O (R00177, EC 2.5.1.6). Catalysed by S-adenosylmethionine synthetase: metK (JNUCC0626_17890).
(2) S-Adenosyl-L-methionine => S-Adenosyl-L-homocysteine. Reaction R04858.
(3) S-Adenosyl-L-homocysteine => L-Homocysteine. S-Adenosyl-L-homocysteine + H2O <=> Adenosine + L-Homocysteine (R00192, EC 3.13.2.1). Catalysed by adenosylhomocysteinase: ahcY (JNUCC0626_38615).
(4) L-Serine + L-Homocysteine => L-Cystathionine. Reaction R01290.

[Further reactions]
L-Homocysteine => L-Methionine. S-Methyl-L-methionine + L-Homocysteine <=> 2 L-Methionine (R11063, EC 2.1.1.10). Catalysed by homocysteine S-methyltransferase: mmuM (JNUCC0626_03845).
1-Aminocyclopropane-1-carboxylate => 2-Oxobutanoate. 1-Aminocyclopropane-1-carboxylate + H2O <=> 2-Oxobutanoate + Ammonia (R00997, EC 3.5.99.7). Catalysed by 1-aminocyclopropane-1-carboxylate deaminase: JNUCC0626_22580.
